A KEGG organism pathway
Organism: Arthrobacter jinronghuae (Prokaryotes > Bacteria > Actinomycetota > Arthrobacter)
Derived from the reference map by orthology, which does not show that the pathway is active here.
Only part of this genome's gene assignments is listed here.

Reactions
- L-Tyrosine => L-Tyrosyl-tRNA(Tyr). ATP + L-Tyrosine + tRNA(Tyr) <=> AMP + Diphosphate + L-Tyrosyl-tRNA(Tyr) (R02918, EC 6.1.1.1). Catalysed by tyrosyl-tRNA synthetase: tyrS (N2K98_06430).
- L-Alanine => L-Alanyl-tRNA. ATP + L-Alanine + tRNA(Ala) <=> AMP + Diphosphate + L-Alanyl-tRNA (R03038, EC 6.1.1.7). Catalysed by alanyl-tRNA synthetase: alaS (N2K98_09895), N2K98_16560.
- L-Arginine => L-Arginyl-tRNA(Arg). ATP + L-Arginine + tRNA(Arg) <=> AMP + Diphosphate + L-Arginyl-tRNA(Arg) (R03646, EC 6.1.1.19). Catalysed by arginyl-tRNA synthetase: argS (N2K98_11790).
- L-Asparaginyl-tRNA(Asn) => L-Aspartyl-tRNA(Asn). L-Asparaginyl-tRNA(Asn) + L-Glutamate + Orthophosphate + ADP <=> L-Aspartyl-tRNA(Asn) + L-Glutamine + ATP + H2O (R04212, EC 6.3.5.6). Catalysed by aspartyl-tRNA(Asn)/glutamyl-tRNA(Gln) amidotransferase subunit A: gatA (N2K98_05225); aspartyl-tRNA(Asn)/glutamyl-tRNA(Gln) amidotransferase subunit B: gatB (N2K98_05230); aspartyl-tRNA(Asn)/glutamyl-tRNA(Gln) amidotransferase subunit C: gatC (N2K98_05220).
- L-Cysteine => L-Cysteinyl-tRNA(Cys). ATP + L-Cysteine + tRNA(Cys) <=> AMP + Diphosphate + L-Cysteinyl-tRNA(Cys) (R03650, EC 6.1.1.16). Catalysed by cysteinyl-tRNA synthetase: cysS (N2K98_02320).
- Glutaminyl-tRNA => L-Glutamyl-tRNA(Gln). Glutaminyl-tRNA + L-Glutamate + Orthophosphate + ADP <=> L-Glutamyl-tRNA(Gln) + L-Glutamine + ATP + H2O (R03905, EC 6.3.5.7). Catalysed by aspartyl-tRNA(Asn)/glutamyl-tRNA(Gln) amidotransferase subunit A: gatA; aspartyl-tRNA(Asn)/glutamyl-tRNA(Gln) amidotransferase subunit B: gatB; aspartyl-tRNA(Asn)/glutamyl-tRNA(Gln) amidotransferase subunit C: gatC.
- Glycine => Glycyl-tRNA(Gly). ATP + Glycine + tRNA(Gly) <=> AMP + Diphosphate + Glycyl-tRNA(Gly) (R03654, EC 6.1.1.14). Catalysed by glycyl-tRNA synthetase: N2K98_05400.
- L-Histidine => L-Histidyl-tRNA(His). ATP + L-Histidine + tRNA(His) <=> AMP + Diphosphate + L-Histidyl-tRNA(His) (R03655, EC 6.1.1.21). Catalysed by histidyl-tRNA synthetase: hisS (N2K98_09965).
- L-Isoleucine => L-Isoleucyl-tRNA(Ile). ATP + L-Isoleucine + tRNA(Ile) <=> AMP + Diphosphate + L-Isoleucyl-tRNA(Ile) (R03656, EC 6.1.1.5). Catalysed by isoleucyl-tRNA synthetase: ileS (N2K98_10590).
- L-Leucine => L-Leucyl-tRNA. ATP + L-Leucine + tRNA(Leu) <=> AMP + Diphosphate + L-Leucyl-tRNA (R03657, EC 6.1.1.4). Catalysed by leucyl-tRNA synthetase: leuS (N2K98_09700).
- L-Lysine => L-Lysyl-tRNA. ATP + L-Lysine + tRNA(Lys) <=> AMP + Diphosphate + L-Lysyl-tRNA (R03658, EC 6.1.1.6). Catalysed by lysyl-tRNA synthetase, class II: lysS (N2K98_00495).
- L-Methionine => L-Methionyl-tRNA. ATP + L-Methionine + tRNA(Met) <=> AMP + Diphosphate + L-Methionyl-tRNA (R03659, EC 6.1.1.10). Catalysed by methionyl-tRNA synthetase: metG (N2K98_11335).
- L-Methionyl-tRNA + 10-Formyltetrahydrofolate <=> Tetrahydrofolate + N-Formylmethionyl-tRNA (R03940, EC 2.1.2.9). Catalysed by methionyl-tRNA formyltransferase: fmt (N2K98_07715).
- L-Phenylalanine => L-Phenylalanyl-tRNA(Phe). ATP + L-Phenylalanine + tRNA(Phe) <=> AMP + Diphosphate + L-Phenylalanyl-tRNA(Phe) (R03660, EC 6.1.1.20). Catalysed by phenylalanyl-tRNA synthetase alpha chain: pheS (N2K98_06330); phenylalanyl-tRNA synthetase beta chain: pheT (N2K98_06335).
- L-Proline => L-Prolyl-tRNA(Pro). ATP + L-Proline + tRNA(Pro) <=> AMP + Diphosphate + L-Prolyl-tRNA(Pro) (R03661, EC 6.1.1.15). Catalysed by prolyl-tRNA synthetase: N2K98_05985.
- L-Serine => L-Seryl-tRNA(Ser). ATP + L-Serine + tRNA(Ser) <=> AMP + Diphosphate + L-Seryl-tRNA(Ser) (R03662, EC 6.1.1.11). Catalysed by seryl-tRNA synthetase: serS (N2K98_00400).
- L-Threonine => L-Threonyl-tRNA(Thr). ATP + L-Threonine + tRNA(Thr) <=> AMP + Diphosphate + L-Threonyl-tRNA(Thr) (R03663, EC 6.1.1.3). Catalysed by threonyl-tRNA synthetase: thrS (N2K98_10075).
- L-Tryptophan => L-Tryptophanyl-tRNA(Trp). ATP + L-Tryptophan + tRNA(Trp) <=> AMP + Diphosphate + L-Tryptophanyl-tRNA(Trp) (R03664, EC 6.1.1.2). Catalysed by tryptophanyl-tRNA synthetase: trpS (N2K98_04245).
- L-Valine => L-Valyl-tRNA(Val). ATP + L-Valine + tRNA(Val) <=> AMP + Diphosphate + L-Valyl-tRNA(Val) (R03665, EC 6.1.1.9). Catalysed by valyl-tRNA synthetase: valS (N2K98_10610).
- L-Aspartate => L-Aspartyl-tRNA(Asp). tRNA(Asp) + L-Aspartate + ATP <=> L-Aspartyl-tRNA(Asp) + Diphosphate + AMP (R05577, EC 6.1.1.12). Catalysed by aspartyl-tRNA synthetase: aspS (N2K98_09935).
- L-Glutamate => L-Glutamyl-tRNA(Glu). tRNA(Glu) + L-Glutamate + ATP <=> L-Glutamyl-tRNA(Glu) + Diphosphate + AMP (R05578, EC 6.1.1.17). Catalysed by glutamyl-tRNA synthetase: gluQRS (N2K98_03120), gltX (N2K98_11255).
- L-Serine => L-Seryl-tRNA(Sec). ATP + L-Serine + tRNA(Sec) <=> AMP + Diphosphate + L-Seryl-tRNA(Sec) (R08218, EC 6.1.1.11). Catalysed by seryl-tRNA synthetase: serS.

Other genes on the map
- N2K98_11815: tRNA-Arg [K14219]
- N2K98_00780: tRNA-Asp [K14221]
- N2K98_13750: tRNA-Tyr [K14236]
- N2K98_10850: tRNA-Val [K14237]

Name of this pathway: Aminoacyl-tRNA biosynthesis - Arthrobacter jinronghuae
KEGG pathway ajr00970
Class: Genetic Information Processing > Translation
